MapMan bin: Cellular respiration
Species: Brassica oleracea
Database: MapMan bin assignment (PLAZA 5.0)
Identifier: 2
Child terms with annotated genes: Cellular respiration > glycolysis (66); Cellular respiration > pyruvate oxidation (14); Cellular respiration > tricarboxylic acid cycle (65); Cellular respiration > oxidative phosphorylation (271)

Cellular respiration > glycolysis (66):
- BolC1t00598H
- BolC1t00988H
- BolC1t02140H
- BolC1t02181H
- BolC1t05712H
- BolC1t05761H
- BolC1t05769H
- BolC2t07624H
- BolC2t09666H
- BolC2t12362H
- BolC3t12977H
- BolC3t13992H
- BolC3t14012H
- BolC3t14458H
- BolC3t15247H
- BolC3t16334H
- BolC3t16338H
- BolC3t16862H
- BolC3t18531H
- BolC3t18580H
- BolC4t22079H
- BolC4t22706H
- BolC4t22732H
- BolC4t23429H
- BolC4t23657H
- BolC4t25257H
- BolC4t25259H
- BolC4t25574H
- BolC4t26936H
- BolC4t28028H
- BolC4t28029H
- BolC4t28546H
- BolC5t29377H
- BolC5t29456H
- BolC5t29728H
- BolC5t29865H
- BolC5t29878H
- BolC5t30663H
- BolC5t34383H
- BolC5t34862H
- BolC5t34952H
- BolC5t34955H
- BolC5t35072H
- BolC6t37266H
- BolC6t38143H
- BolC6t39139H
- BolC6t40103H
- BolC6t40357H
- BolC7t45051H
- BolC8t49142H
- BolC8t49239H
- BolC8t49679H
- BolC8t50431H
- BolC8t51508H
- BolC8t52193H
- BolC8t52315H
- BolC8t52318H
- BolC8t52666H
- BolC9t53861H
- BolC9t56199H
- BolC9t57623H
- BolC9t57674H
- BolC9t59583H
- BolC9t59763H
- BolC9t60058H
- BolSC132t60221H

Cellular respiration > pyruvate oxidation (14):
BolC9t56797H, BolC2t08208H, BolC4t25657H, BolC5t33655H, BolC4t24148H, BolC6t35371H, BolC3t16499H, BolC3t16932H, BolC6t36074H, BolC6t39468H, BolC5t34734H, BolC1t03620H, BolC3t14329H, BolC7t42523H

Cellular respiration > tricarboxylic acid cycle (65):
- BolC1t00306H
- BolC1t00355H
- BolC2t06092H
- BolC2t06309H
- BolC2t07747H
- BolC2t08204H
- BolC2t11476H
- BolC2t12453H
- BolC2t12541H
- BolC3t12699H
- BolC3t12954H
- BolC3t14086H
- BolC3t15304H
- BolC3t15405H
- BolC3t15414H
- BolC3t16186H
- BolC3t17828H
- BolC3t18181H
- BolC3t18219H
- BolC3t18256H
- BolC3t18969H
- BolC3t19504H
- BolC3t20335H
- BolC3t20353H
- BolC3t20784H
- BolC3t21444H
- BolC4t21676H
- BolC4t21682H
- BolC4t21797H
- BolC4t21807H
- BolC4t24830H
- BolC4t28600H
- BolC4t28703H
- BolC4t28767H
- BolC5t29419H
- BolC5t33655H
- BolC5t34484H
- BolC6t35323H
- BolC6t35371H
- BolC6t35979H
- BolC6t36644H
- BolC6t37462H
- BolC7t40509H
- BolC7t41052H
- BolC7t41403H
- BolC7t43035H
- BolC7t44162H
- BolC7t44954H
- BolC8t47475H
- BolC8t48686H
- BolC8t48832H
- BolC8t49128H
- BolC8t49547H
- BolC9t52982H
- BolC9t53279H
- BolC9t54051H
- BolC9t54128H
- BolC9t54570H
- BolC9t55608H
- BolC9t56844H
- BolC9t57432H
- BolC9t59546H
- BolC9t59610H
- BolC9t60080H
- BolSC99t61278H

Cellular respiration > oxidative phosphorylation (271):
BolC1t00078H, BolC1t00134H, BolC1t00400H, BolC1t00646H, BolC1t00960H, BolC1t01767H, BolC1t01821H, BolC1t02137H, BolC1t02398H, BolC1t02550H, BolC1t02582H, BolC1t03287H, BolC1t03437H, BolC1t03443H, BolC1t03447H, BolC1t03448H, BolC1t03452H, BolC1t03457H, BolC1t03458H, BolC1t04149H, BolC1t04251H, BolC1t04540H, BolC1t04585H, BolC1t04833H, BolC1t04875H,
BolC1t05249H, BolC1t05350H, BolC1t05499H, BolC1t05848H, BolC1t05850H, BolC1t05921H, BolC2t06197H, BolC2t06329H, BolC2t06555H, BolC2t06556H, BolC2t06557H, BolC2t06779H, BolC2t06916H, BolC2t07335H, BolC2t07411H, BolC2t08066H, BolC2t08748H, BolC2t09355H, BolC2t09367H, BolC2t09758H, BolC2t10854H, BolC2t10971H, BolC2t10995H, BolC2t11096H, BolC2t11149H,
BolC2t11455H, BolC2t11675H, BolC2t12016H, BolC2t12241H, BolC2t12551H, BolC3t12580H, BolC3t12939H, BolC3t12971H, BolC3t12982H, BolC3t12983H, BolC3t13110H, BolC3t13200H, BolC3t13201H, BolC3t13424H, BolC3t13543H, BolC3t13802H, BolC3t14217H, BolC3t14344H, BolC3t14450H, BolC3t14530H, BolC3t14561H, BolC3t14602H, BolC3t15101H, BolC3t15411H, BolC3t15445H,
BolC3t15798H, BolC3t16066H, BolC3t16185H, BolC3t16658H, BolC3t16676H, BolC3t16831H, BolC3t17055H, BolC3t17241H, BolC3t17439H, BolC3t17517H, BolC3t17989H, BolC3t18226H, BolC3t18752H, BolC3t18968H, BolC3t19505H, BolC3t19959H, BolC3t20081H, BolC3t20143H, BolC3t20562H, BolC3t20846H, BolC3t21033H, BolC3t21236H, BolC3t21357H, BolC4t21665H, BolC4t21690H,
BolC4t21791H, BolC4t21869H, BolC4t21980H, BolC4t23082H, BolC4t23195H, BolC4t23397H, BolC4t23499H, BolC4t23886H, BolC4t25416H, BolC4t25600H, BolC4t25651H, BolC4t26009H, BolC4t26311H, BolC4t26350H, BolC4t26364H, BolC4t27225H, BolC4t27587H, BolC4t27737H, BolC4t27823H, BolC4t28353H, BolC4t28461H, BolC4t28709H, BolC4t28756H, BolC5t28904H, BolC5t29065H,
BolC5t29298H, BolC5t29979H, BolC5t30061H, BolC5t30072H, BolC5t30212H, BolC5t30850H, BolC5t30888H, BolC5t30954H, BolC5t32342H, BolC5t32621H, BolC5t32845H, BolC5t33461H, BolC5t33576H, BolC5t33732H, BolC5t33829H, BolC5t33853H, BolC5t34219H, BolC5t34384H, BolC5t34546H, BolC5t34572H, BolC5t34866H, BolC5t35039H, BolC5t35043H, BolC5t35110H, BolC6t35813H,
BolC6t35949H, BolC6t36474H, BolC6t36525H, BolC6t37378H, BolC6t37702H, BolC6t37880H, BolC6t37995H, BolC6t38010H, BolC6t38186H, BolC6t38340H, BolC6t39428H, BolC6t40039H, BolC6t40055H, BolC6t40306H, BolC7t40517H, BolC7t40669H, BolC7t42618H, BolC7t42650H, BolC7t43063H, BolC7t43607H, BolC7t43663H, BolC7t43802H, BolC7t44142H, BolC7t44398H, BolC7t45021H,
BolC7t45207H, BolC7t45314H, BolC7t45576H, BolC7t45617H, BolC7t45965H, BolC7t46068H, BolC7t46081H, BolC7t46169H, BolC7t46501H, BolC7t46684H, BolC8t46930H, BolC8t47095H, BolC8t47160H, BolC8t47497H, BolC8t47957H, BolC8t48104H, BolC8t48656H, BolC8t49078H, BolC8t49293H, BolC8t49327H, BolC8t49332H, BolC8t49575H, BolC8t49795H, BolC8t49998H, BolC8t50319H,
BolC8t50374H, BolC8t50413H, BolC8t50537H, BolC8t51303H, BolC8t51785H, BolC8t52063H, BolC8t52540H, BolC8t52743H, BolC8t52845H, BolC9t52983H, BolC9t53140H, BolC9t53272H, BolC9t53383H, BolC9t53790H, BolC9t53880H, BolC9t53976H, BolC9t53984H, BolC9t54430H, BolC9t54781H, BolC9t55552H, BolC9t55786H, BolC9t55849H, BolC9t55922H, BolC9t56112H, BolC9t56501H,
BolC9t57124H, BolC9t57574H, BolC9t57580H, BolC9t57687H, BolC9t57979H, BolC9t58064H, BolC9t58640H, BolC9t59206H, BolC9t59207H, BolC9t59333H, BolC9t59572H, BolC9t59575H, BolC9t59576H, BolC9t59588H, BolC9t59633H, BolC9t59895H, BolSC28t60306H, BolSC28t60307H, BolSC28t60309H, BolSC28t60311H, BolSC28t60319H, BolSC28t60320H, BolSC28t60326H, BolSC28t60338H, BolSC28t60351H,
BolSC28t60354H, BolSC28t60356H, BolSC28t60362H, BolSC28t60363H, BolSC28t60364H, BolSC28t60365H, BolSC28t60367H, BolSC28t60373H, BolSC28t60374H, BolSC28t60379H, BolSC28t60383H, BolSC28t60384H, BolSC28t60390H, BolSC28t60392H, BolSC28t60397H, BolSC28t60413H, BolSC28t60416H, BolSC28t60418H, BolSC28t60420H, BolSC28t60422H, BolSC28t60430H
